Triacylglycerol biosynthesis in Nonomuraea longispora

Class: Glycerolipid metabolism. Proteins placed by automatic annotation (unreviewed entries).

Member: diacylglycerol O-acyltransferase (EC 2.3.1.20). Genes: E1267_16545 (A0A4R4NHP0)
  an acyl-CoA + a 1,2-diacyl-sn-glycerol = a triacyl-sn-glycerol + CoA [RHEA:10868]
